Bacterial secretion system - Spirosoma sp. KCTC 42546
KEGG pathway spik03070
Organism: Spirosoma sp. KCTC 42546 (Prokaryotes > Bacteria > Bacteroidota > Spirosoma)
Projected from a reference pathway through KEGG orthologs, so not all of it need apply to this organism.
Only part of this genome's gene assignments is listed here.
Class: Environmental Information Processing > Membrane transport

[Genes]
- secA (EXU85_32660): preprotein translocase subunit SecA [K03070; EC 7.4.2.8]
- secE (EXU85_29075): preprotein translocase subunit SecE [K03073]
- secG (EXU85_10960): preprotein translocase subunit SecG [K03075]
- secY (EXU85_01710): preprotein translocase subunit SecY [K03076]
- EXU85_31830: signal recognition particle protein [K03106; EC 3.6.5.4]
- ftsY (EXU85_01095): fused signal recognition particle receptor [K03110]
- tatC (EXU85_32810): sec-independent protein translocase protein TatC [K03118]
- EXU85_30000: type IV secretory system conjugative DNA transfer family protein [K03205; EC 7.4.2.8]
- yajC (EXU85_06420): preprotein translocase subunit YajC [K03210]
- yidC (EXU85_16075): YidC/Oxa1 family membrane protein insertase [K03217]
- EXU85_07640: TolC family protein [K12340]
- EXU85_10290: TolC family protein [K12340]
